Ascorbate and aldarate metabolism in Enterobacter dykesii
Subsystem of 2797506.3 (emmamglass/ProbioticsAndWomensHealth), a genome-scale metabolic model of Enterobacter dykesii. It holds 9 reactions and 13 genes.
The model file names no subsystems; reactions are grouped by the subsystem or pathway that their identifiers have in BiGG, VMH, KEGG or MetaCyc, so a group may be only a fragment of its pathway.
Identifiers like eau:DI57_03665 are KEGG genes, often of other species, which seem to stand in for this genome's matching genes.

reaction | equation | compartment | EC | gene rule | PMID
rxn07486 | L-Ascorbate + Protein N-pros-phosphohistidine <-> L-Ascorbate 6-phosphate + Protein histidine | cytosol | 2.7.1.69 | eau:DI57_03665 or vpn:A21D_03954 or sda:GGS_0236 or ern:BFV67_15405 or enx:NI40_015655 | -
L-ascorbate 6-phosphate lactonase | H2O + L-Ascorbate 6-phosphate <-> 3-keto-L-gulonate-6-phosphate | cytosol | 3.1.1.- | saci:Sinac_5692 or mmai:sS8_1407 | -
D-Glucuronolactone:NAD+ oxidoreductase | Glucurone + 2 H2O + NAD <-> NADH + 3 H+ + D-Glucarate | cytosol | 1.2.1.3 | enx:NI40_002755 | -
D-Glucarate hydro-lyase | D-Glucarate <-> 5-Dehydro-4-deoxy-D-glucarate + H2O | cytosol | 4.2.1.40 | enx:NI40_017735 or azl:AZL_a04700 | -
5-Dehydro-4-deoxy-D-glucarate tartronate-semialdehyde-lyase | 5-Dehydro-4-deoxy-D-glucarate <-> Pyruvate + Tartronate semialdehyde | cytosol | 4.1.2.20 | eau:DI57_21300 | -
rxn02346 | Pyruvate + Tartronate semialdehyde <-> 2-Dehydro-3-deoxy-D-glucarate | cytosol | 4.1.2.20 | eau:DI57_21300 | -
D-glucarate hydro-lyase | D-Glucarate <-> 2-Dehydro-3-deoxy-D-glucarate + H2O | cytosol | 4.2.1.40 | enx:NI40_017735 or azl:AZL_a04700 | -
L-Arabinono-1,4-lactone lactonohydrolase | L-Arabinono-1,4-lactone + H2O <-> L-Arabinonate + H+ | cytosol | 3.1.1.15 | lch:Lcho_3534 | -
D-galactarate hydro-lyase | D-Mucic acid -> H2O + 5-Dehydro-4-deoxy-D-glucarate | cytosol | 4.2.1.42 | enx:NI40_019515 | -

Genes: eau:DI57_03665, vpn:A21D_03954, sda:GGS_0236, ern:BFV67_15405, enx:NI40_015655, enx:NI40_017735, azl:AZL_a04700, enx:NI40_002755, lch:Lcho_3534, saci:Sinac_5692, mmai:sS8_1407, enx:NI40_019515, eau:DI57_21300